Organism: Neptunomonas japonica JAMM 1380. Proteins placed by automatic annotation (unreviewed entries).

Member: glycine hydroxymethyltransferase (EC 2.1.2.1). Genes: glyA (NEJAP_0386, A0A7R6P9I9), glyA (NEJAP_2660, A0A7R6PB80), glyA (NEJAP_0601, A0A7R6PS86)
  (6R)-5,10-methylene-5,6,7,8-tetrahydrofolate + glycine + H2O = (6S)-5,6,7,8-tetrahydrofolate + L-serine [RHEA:15481]
Member: formate--tetrahydrofolate ligase (EC 6.3.4.3). Genes: fhs (NEJAP_0123, A0A7R6SUW3)
  (6S)-5,6,7,8-tetrahydrofolate + formate + ATP = (6R)-10-formyltetrahydrofolate + ADP + phosphate [RHEA:20221]
Member: methylenetetrahydrofolate dehydrogenase (NADP(+)) (EC 1.5.1.5); methenyltetrahydrofolate cyclohydrolase (EC 3.5.4.9). Genes: folD (NEJAP_1645, A0A7R6SWD5)
  (6R)-5,10-methylene-5,6,7,8-tetrahydrofolate + NADP(+) = (6R)-5,10-methenyltetrahydrofolate + NADPH [RHEA:22812]
  (6R)-5,10-methenyltetrahydrofolate + H2O = (6R)-10-formyltetrahydrofolate + H(+) [RHEA:23700]
Member: methenyltetrahydrofolate cyclohydrolase (EC 3.5.4.9); methylenetetrahydrofolate dehydrogenase (NADP(+)) (EC 1.5.1.5). Genes: folD (NEJAP_0128, A0A7R6PDK7), folD (NEJAP_1530, A0A7R6PG09)
  (6R)-5,10-methenyltetrahydrofolate + H2O = (6R)-10-formyltetrahydrofolate + H(+) [RHEA:23700]
  (6R)-5,10-methylene-5,6,7,8-tetrahydrofolate + NADP(+) = (6R)-5,10-methenyltetrahydrofolate + NADPH [RHEA:22812]

Pathway: tetrahydrofolate interconversion (one-carbon metabolism) in Neptunomonas japonica JAMM 1380.
